Organism: Arabidopsis thaliana
Source: MapMan bin assignment (MapMan store resource 532)

Component NRPC13/RPC82 (1):
AT3G49000

Component NRPC16/RPC34 (1):
- AT5G23710 (DNA binding / DNA-directed RNA polymerase)

Component NRPC17/RPC31 (2):
- AT4G01590 (DNA-directed RNA polymerase III subunit)
- AT4G35685 (DNA-directed RNA polymerase III subunit)

MapMan bin: RNA biosynthesis > RNA polymerase III-dependent transcription > TFIIIe transcription factor complex
Identifier: 15.4.5
Parent bin: RNA biosynthesis > RNA polymerase III-dependent transcription
Child terms with annotated genes: RNA biosynthesis > RNA polymerase III-dependent transcription > TFIIIe transcription factor complex > component NRPC13/RPC82 (1); RNA biosynthesis > RNA polymerase III-dependent transcription > TFIIIe transcription factor complex > component NRPC16/RPC34 (1); RNA biosynthesis > RNA polymerase III-dependent transcription > TFIIIe transcription factor complex > component NRPC17/RPC31 (2)
